# Nitrogen metabolism - Achromobacter pestifer
KEGG pathway apes00910
Organism: Achromobacter pestifer (Prokaryotes > Bacteria > Betaproteobacteria > Achromobacter)
Derived from the reference map by orthology, which does not show that the pathway is active here.
Class: Metabolism > Energy metabolism

The biological process of the nitrogen cycle is a complex interplay among different microorganisms catalyzing different reactions, where nitrogen is found in various oxidation states ranging from +5 in nitrate to -3 in ammonia. The core nitrogen cycle involves four reduction pathways and two oxidation pathways. Nitrogen fixation is the process of reducing atmospheric molecular nitrogen to ammonia, a biologically useful reduced form incorporated into amino acids and other vital compounds. The ability of fixing atmospheric nitrogen by the nitrogenase enzyme complex is present in restricted prokaryotes (diazotrophs). The other reduction pathways are assimilatory nitrate reduction and dissimilatory nitrate reduction both for conversion to ammonia, and denitrification. Denitrification is a respiration in which nitrate or nitrite is reduced as a terminal electron acceptor under low oxygen or anoxic conditions, producing gaseous nitrogen compounds (N2, NO and N2O) to the atmosphere. The two oxidation pathways are nitrification and anaerobic ammonium oxidation (anammox). Nitrification is the oxidation of ammonia (NH3) with oxygen into nitrite followed by the oxidation of nitrite into nitrate. The first step is performed by ammonia-oxidizing microorganisms (e.g., Nitrosomonas and Nitrosococcus) and the second step by nitrite-oxidizing microorganisms (e.g., Nitrobacter). Anammox is a biochemical process of oxidizing ammonium (NH4+) into dinitrogen gas (N2) using nitrite as an electron acceptor. It occurs in the anammoxosome, a membrane bound compartment inside the cytoplasm, of anammox bacteria (e.g., Planctomycetes).

Dissimilatory nitrate reduction, nitrate => ammonia (module M00530, complete in this genome):
1. Nitrate => Nitrite. Nitrite + Acceptor + H2O <=> Nitrate + Reduced acceptor (R00798, EC 1.7.99.-). Catalysed by nitrate reductase / nitrite oxidoreductase, alpha subunit: FOC84_30925; nitrate reductase / nitrite oxidoreductase, beta subunit: narH (FOC84_30920); assimilatory nitrate reductase catalytic subunit: FOC84_20330; nitrate reductase gamma subunit: narI (FOC84_30910); nitrate reductase (cytochrome): napA (FOC84_00640); nitrate reductase (cytochrome), electron transfer subunit: FOC84_00645. Alternatively: Nitrate + Hydroquinone <=> Nitrite + Quinone + H2O (R09497, EC 1.7.5.1). Catalysed by nitrate reductase / nitrite oxidoreductase, alpha subunit: FOC84_30925; nitrate reductase / nitrite oxidoreductase, beta subunit: narH; nitrate reductase gamma subunit: narI. Alternatively: 2 Ferrocytochrome + Nitrate <=> 2 Ferricytochrome + Nitrite + H2O (R03071, EC 1.9.6.1). Catalysed by nitrate reductase (cytochrome): napA.
2. Nitrite => Ammonia. Ammonia + 3 NAD+ + 2 H2O <=> Nitrite + 3 NADH + 3 H+ (R00787, EC 1.7.1.15, 1.7.1.4). Catalysed by nitrite reductase (NADH) large subunit: nirB (FOC84_26195); nitrite reductase (NADH) small subunit: nirD (FOC84_26190); nitrite reductase [NAD(P)H] large subunit: FOC84_20325.

Denitrification, nitrate => nitrogen (module M00529, partly present):
1. Nitrate <=> Nitrite. Reaction R00798 (FOC84_30925, narH, FOC84_20330, narI, napA, FOC84_00645), as in step 1 of module M00530.
Alternative to step 1: Nitrate => Nitrite. Reaction R03071 (napA), as in step 1 of module M00530.
2. Nitrite => Nitric oxide. Nitric oxide + H2O + Ferricytochrome c <=> Nitrite + Ferrocytochrome c + H+ (R00783, EC 1.7.2.1). Catalysed by nitrite reductase (NO-forming): nirK (FOC84_00935). Alternatively: Nitric oxide + H2O + Oxidized azurin <=> Nitrite + Reduced azurin + H+ (R00785, EC 1.7.2.1). Catalysed by nitrite reductase (NO-forming): nirK.
3. Nitric oxide => Nitrous oxide. 2 Nitric oxide + 2 Ferrocytochrome c + 2 H+ <=> Nitrous oxide + 2 Ferricytochrome c + H2O (R00294, EC 1.7.2.5). Catalysed by nitric oxide reductase subunit B: FOC84_00950.
4. Nitrous oxide => Nitrogen. Nitrogen + 2 Ferricytochrome c + H2O <=> Nitrous oxide + 2 Ferrocytochrome c + 2 H+ (R02804, EC 1.7.2.4). Catalysed by nitrous-oxide reductase: nosZ (FOC84_23080).

Further reactions:
Nitrite => Ammonia. Ammonia + 3 NADP+ + 2 H2O <=> Nitrite + 3 NADPH + 3 H+ (R00789, EC 1.7.1.4). Catalysed by nitrite reductase [NAD(P)H] large subunit: FOC84_20325.
Ammonia => L-Glutamine. ATP + L-Glutamate + Ammonia <=> ADP + Orthophosphate + L-Glutamine (R00253, EC 6.3.1.2). Catalysed by glutamine synthetase: FOC84_00210, FOC84_13060.
L-Glutamate <=> Ammonia. L-Glutamate + NAD+ + H2O <=> 2-Oxoglutarate + Ammonia + NADH + H+ (R00243, EC 1.4.1.3). Catalysed by glutamate dehydrogenase (NAD(P)+): FOC84_31490.
L-Glutamate <=> Ammonia. L-Glutamate + NADP+ + H2O <=> 2-Oxoglutarate + Ammonia + NADPH + H+ (R00248, EC 1.4.1.13, 1.4.1.3, 1.4.1.4). Catalysed by glutamate dehydrogenase (NAD(P)+): FOC84_31490; glutamate dehydrogenase (NADP+): gdhA (FOC84_14330); glutamate synthase (NADPH) large chain: FOC84_11765; glutamate synthase (NADPH) small chain: FOC84_11770.
L-Glutamine => L-Glutamate. 2 L-Glutamate + NADP+ <=> L-Glutamine + 2-Oxoglutarate + NADPH + H+ (R00114, EC 1.4.1.13). Catalysed by glutamate synthase (NADPH) large chain: FOC84_11765; glutamate synthase (NADPH) small chain: FOC84_11770.
CO2 => HCO3-. HCO3- + H+ <=> CO2 + H2O (R10092, EC 4.2.1.1). Catalysed by carbonic anhydrase: FOC84_09860, FOC84_26760, FOC84_30895.
2-Nitropropane => Nitrite. Ethylnitronate + Oxygen + Reduced FMN <=> Acetaldehyde + Nitrite + FMN + H2O (R00025, EC 1.13.12.16). Catalysed by nitronate monooxygenase: FOC84_07925, FOC84_10810, FOC84_11795, FOC84_31145.
Formamide => Ammonia + Formate. Formamide + H2O <=> Formate + Ammonia (R00524, EC 3.5.1.49). Catalysed by formamidase: FOC84_24620.
Nitrile => Ammonia. Nitrile + 2 H2O <=> Carboxylate + Ammonia (R00540, EC 3.5.5.1). Catalysed by nitrilase: FOC84_06480, FOC84_06710.

Other genes on the map:
FOC84_30930: NarK family nitrate/nitrite MFS transporter [K02575]
FOC84_30935: NarK/NasA family nitrate transporter [K02575]
FOC84_20310: ABC transporter substrate-binding protein [K15576]
ntrB (FOC84_20315): nitrate ABC transporter permease [K15577]
FOC84_20320: ABC transporter ATP-binding protein [K15578; EC 7.3.2.4]

Modules complete in this genome:
Dissimilatory nitrate reduction, nitrate => ammonia (M00530)
